Thiamine diphosphate biosynthesis in Salipiger mucosus DSM 16094

Class: Cofactor biosynthesis. Proteins placed by automatic annotation (unreviewed entries).

Sub-pathway: 4-methyl-5-(2-phosphoethyl)-thiazole from 5-(2-hydroxyethyl)-4-methylthiazole
Step 1 of 1: hydroxyethylthiazole kinase (EC 2.7.1.50). Genes: thiM (Salmuc_05055, S9S5C1)
  5-(2-hydroxyethyl)-4-methylthiazole + ATP = 4-methyl-5-(2-phosphooxyethyl)-thiazole + ADP + H(+) [RHEA:24212]

Sub-pathway: thiamine phosphate from 4-amino-2-methyl-5-diphosphomethylpyrimidine and 4-methyl-5-(2-phosphoethyl)-thiazole
Step 1 of 1: thiamine phosphate synthase (EC 2.5.1.3). Genes: thiE (Salmuc_05056, S9RTI7)
  2-[(2R,5Z)-2-carboxy-4-methylthiazol-5(2H)-ylidene]ethyl phosphate + 4-amino-2-methyl-5-(diphosphooxymethyl)pyrimidine + 2 H(+) = thiamine phosphate + CO2 + diphosphate [RHEA:47844]
  4-methyl-5-(2-phosphooxyethyl)-thiazole + 4-amino-2-methyl-5-(diphosphooxymethyl)pyrimidine + H(+) = thiamine phosphate + diphosphate [RHEA:22328]
  2-(2-carboxy-4-methylthiazol-5-yl)ethyl phosphate + 4-amino-2-methyl-5-(diphosphooxymethyl)pyrimidine + 2 H(+) = thiamine phosphate + CO2 + diphosphate [RHEA:47848]

Not placed at a step:
Member: phosphomethylpyrimidine synthase (EC 4.1.99.17). Genes: thiC (Salmuc_05054, S9QP69)
  5-amino-1-(5-phospho-beta-D-ribosyl)imidazole + S-adenosyl-L-methionine = 4-amino-2-methyl-5-(phosphooxymethyl)pyrimidine + CO + 5'-deoxyadenosine + formate + L-methionine + 3 H(+) [RHEA:24840]
Member: thiazole synthase (EC 2.8.1.10). Genes: thiG (Salmuc_03486, S9Q750)
  [ThiS sulfur-carrier protein]-C-terminal-Gly-aminoethanethioate + 2-iminoacetate + 1-deoxy-D-xylulose 5-phosphate = [ThiS sulfur-carrier protein]-C-terminal Gly-Gly + 2-[(2R,5Z)-2-carboxy-4-methylthiazol-5(2H)-ylidene]ethyl phosphate + 2 H2O + H(+) [RHEA:26297]
Member: aminopyrimidine aminohydrolase (EC 3.5.99.2). Genes: Salmuc_03490 (S9Q5Z6), Salmuc_03923 (S9QEF1)
  4-amino-5-aminomethyl-2-methylpyrimidine + H2O = 4-amino-5-hydroxymethyl-2-methylpyrimidine + NH4(+) [RHEA:31799]
  thiamine + H2O = 5-(2-hydroxyethyl)-4-methylthiazole + 4-amino-5-hydroxymethyl-2-methylpyrimidine + H(+) [RHEA:17509]
Other members. Genes: Salmuc_05058 (S9QNW9), Salmuc_03483 (S9RBF6)
